Pathway: Base excision repair - Thalassospira xiamenensis
KEGG pathway txi03410
Organism: Thalassospira xiamenensis (Prokaryotes > Bacteria > Alphaproteobacteria > Thalassospira)
Genes are placed on KEGG's reference pathway by orthology. The organism may not use every step.
Class: Genetic Information Processing > Replication and repair

Genes
TH3_19640: endonuclease III [K10773; EC 3.2.2.-, 4.2.99.18]
TH3_01965: A/G-specific adenine glycosylase [K03575; EC 3.2.2.31]
TH3_20880: formamidopyrimidine/5-formyluracil/5-hydroxymethyluracil DNA glycosylase [K10563; EC 3.2.2.23, 4.2.99.18]
TH3_11910: Ada metal-binding domain-containing protein [K13529; EC 3.2.2.21]
TH3_00685: 3-methyladenine DNA glycosylase [K01246; EC 3.2.2.20]
TH3_01540: 3-methyladenine DNA glycosylase [K01246; EC 3.2.2.20]
TH3_10240: uracil-DNA glycosylase superfamily protein [K21929; EC 3.2.2.27]
TH3_17310: uracil-DNA glycosylase [K21929; EC 3.2.2.27]
TH3_02780: exodeoxyribonuclease III [K01142; EC 3.1.11.2]
TH3_09455: exodeoxyribonuclease III Xth [K01142; EC 3.1.11.2]
TH3_19615: DNA polymerase I [K02335; EC 2.7.7.7]
TH3_08065: single-stranded-DNA-specific exonuclease recJ [K07462; EC 3.1.-.-]
TH3_15935: NAD-dependent DNA ligase [K01972; EC 6.5.1.2]
